Phase I biotransformations, non-P450
Organism: Pan troglodytes. WikiPathways WP136.
This pathway was inferred from Homo sapiens pathway WP136.gpml (WP136_r137184) with a 100.0% conversion rate.
Classified as: cytochrome P450-independent phase I biotransformation pathway

This pathway lists several phase 1 biotransformations and their related enzymes.

Proteins on this pathway have targeted assays available via the CPTAC Assay Portal

Steps of the pathway:
- (thio esters, carboxylic acid esters, amides) -> OH; OH; OH (thio esters, amides, carboxylic acid esters) (stimulated by (CES5A, ESD, LIPA, CES2, CES1))
- Phosphoric acid esters -> OH (Phosphoric acid esters) (stimulated by (PON3, PON2, PON1))

Gene products (8): CES5A, ESD, LIPA, PON3, CES2, PON2, CES1, PON1

Small molecules: thio esters, Phosphoric acid esters, carboxylic acid esters, amides

Diagram labels: Hydrolysis
References:
- Klaassen, C.D. et al. (2003) Casarett & Doull's Essentials of Toxicology ISNB 0071389148. ISBN 0-07-138914-8